MapMan bin: Cell cycle organisation > cytokinesis
Species: Erigeron canadensis
Database: MapMan bin assignment (PLAZA 5.0)
Identifier: 13.4
Parent bin: Cell cycle organisation
Child terms with annotated genes: Cell cycle organisation > cytokinesis > preprophase microtubule organization (25); Cell cycle organisation > cytokinesis > cell-plate formation (24); Cell cycle organisation > cytokinesis > phragmoplast microtubule organization (19); Cell cycle organisation > cytokinesis > phragmoplast disassembly (16); Cell cycle organisation > cytokinesis > endoplasmic reticulum (ER) reorganisation (27)

Cell cycle organisation > cytokinesis > preprophase microtubule organization (25):
ECA232G0439, ECA232G1296, ECA233G3554, ECA233G4433, ECA234G0780, ECA234G2474, ECA236G0503, ECA236G1483, ECA236G1707, ECA236G1916, ECA236G2885, ECA238G2056, ECA238G2339, ECA238G2570, ECA240G1330, ECA240G1474, ECA240G3864, ECA246G0150, ECA246G0634, ECA246G1561, ECA246G2151, ECA246G4455, ECA247G0783, ECA247G1738, ECA247G2620

Cell cycle organisation > cytokinesis > cell-plate formation (24):
- ECA248G2865
- ECA236G1449
- ECA247G2819
- ECA248G2374
- ECA233G1087
- ECA233G5841
- ECA238G0505
- ECA234G1677
- ECA240G3238
- ECA246G4078
- ECA232G2518
- ECA246G0102
- ECA246G2422
- ECA236G2947
- ECA233G4288
- ECA240G2235
- ECA236G0680
- ECA238G3131
- ECA248G1091
- ECA234G2244
- ECA232G2582
- ECA236G2867
- ECA233G2805
- ECA246G2982

Cell cycle organisation > cytokinesis > phragmoplast microtubule organization (19):
- ECA233G4950
- ECA232G0823
- ECA238G3759
- ECA246G2205
- ECA236G0887
- ECA240G0498
- ECA246G4901
- ECA247G1432
- ECA238G3279
- ECA248G2783
- ECA246G1021
- ECA246G1634
- ECA248G3707
- ECA232G4834
- ECA233G0370
- ECA246G0536
- ECA233G5566
- ECA240G2312
- ECA236G4244

Cell cycle organisation > cytokinesis > phragmoplast disassembly (16):
- ECA236G2597
- ECA247G0754
- ECA234G0695
- ECA234G1239
- ECA234G3027
- ECA246G4868
- ECA247G2508
- ECA236G4860
- ECA238G2809
- ECA240G2954
- ECA248G0388
- ECA236G2616
- ECA247G3315
- ECA236G3871
- ECA236G1854
- ECA240G2423

Cell cycle organisation > cytokinesis > endoplasmic reticulum (ER) reorganisation (27):
- ECA232G3177
- ECA232G3404
- ECA232G3611
- ECA233G0327
- ECA233G2852
- ECA233G3284
- ECA234G1425
- ECA234G4150
- ECA234G4318
- ECA236G1370
- ECA236G2422
- ECA236G3122
- ECA236G3752
- ECA236G4546
- ECA236G4960
- ECA238G1363
- ECA238G1854
- ECA238G4803
- ECA240G1991
- ECA240G3369
- ECA240G4580
- ECA246G3090
- ECA246G3534
- ECA247G0469
- ECA247G3508
- ECA247G3617
- ECA248G0246
